ROS detoxification in Acidovorax caeni R 24608
Subsystem of AGORA2 Acidovorax caeni R 24608, a genome-scale metabolic model of Acidovorax caeni R 24608, version 2.01. It holds 3 reactions and 5 genes.

- 2 H+ + 2 superoxide → Hydrogen peroxide + O2 in the cytosol. Superoxide Dismutase (EC 1.15.1.1), encoded by BN2503_RS07145.
- Hydrogen peroxide + Reduced thioredoxin → 2 H2O + Oxidized thioredoxin in the cytosol. hydrogen peroxide reductase (thioredoxin) (EC 1.11.1.7), encoded by BN2503_RS10620 or BN2503_RS04060 or BN2503_RS05870.
- 2 Hydrogen peroxide → 2 H2O + O2 in the cytosol. Hydrogen-Peroxide:Hydrogen-Peroxide Oxidoreductase Ec:1.11.1.6, encoded by BN2503_RS17410.

Genes: BN2503_RS07145, BN2503_RS10620, BN2503_RS04060, BN2503_RS05870, BN2503_RS17410